RNA processing > organelle machinery > post-transcriptional gene expression regulation > plastidial transcript stability factor (HCF152)
Brassica napus, MapMan bin assignment (PLAZA 5.0)

Identifier: 16.11.5.4
Parent bin: RNA processing > organelle machinery > post-transcriptional gene expression regulation

Genes assigned to this bin (2):
- C05p58440
- A05p39410
